Organism: Chara braunii
Source: MapMan bin assignment (PLAZA 5.0)

Genes assigned to this bin (1):
- CBR_g17781

MapMan bin: Solute transport > carrier-mediated transport > DMT superfamily > NST-TPT group > nucleotide sugar transporter (UTR6)
Identifier: 24.2.1.1.6
Parent bin: Solute transport > carrier-mediated transport > DMT superfamily > NST-TPT group
